Carbohydrate-active enzymes of one genome, by CAZy family (locus or protein name [GenBank protein]).
Glycoside Hydrolases (GH) in 2 proteins; GlycosylTransferases (GT) in 10 proteins; Carbohydrate Esterases (CE) in 1 proteins

GH23 (1): NM221_04570 (CoaE) [WBB31827.1]
GH73 (1): NM221_01820 [WBB32767.1]
GT2 (2): NM221_03400 [WBB33069.1]; NM221_01535 [WBB32712.1]
GT4 (2): NM221_03420 [WBB33073.1]; NM221_03280 [WBB33046.1]
GT28 (2): NM221_05440 (MurG) [WBB31981.1]; NM221_01300 [WBB32674.1]
GT51 (1): NM221_05795 [WBB32050.1]
GT119 (3): NM221_05445 [WBB31982.1]; NM221_06960 [WBB32252.1]; NM221_03325 (RodA) [WBB33055.1]
CE4 (1): NM221_04835 [WBB31878.1]

This is Parvimonas micra PM89KC-AC-1.